A KEGG organism pathway
Organism: Sporosarcina sp. P33 (Prokaryotes > Bacteria > Bacilli > Sporosarcina)
Projected from a reference pathway through KEGG orthologs, so not all of it need apply to this organism.

[Interactions and regulation (reference wiring, genes placed by orthology)]
* SporoP33_06350 [cpxR]/SporoP33_07465 [cpxR] induces expression of SporoP33_04915 [amiABC]/SporoP33_07555 [amiABC]/SporoP33_12605 [amiABC] and SporoP33_02405 [degP].

[Genes]
* SporoP33_06350: hypothetical protein [K07662]
* SporoP33_07465: histidine kinase [K07662]
* SporoP33_04915: cell wall hydrolase [K01448; EC 3.5.1.28]
* SporoP33_07555: N-acetylmuramoyl-L-alanine amidase [K01448; EC 3.5.1.28]
* SporoP33_12605: hypothetical protein [K01448; EC 3.5.1.28]
* SporoP33_02405: peptidase S7 [K04771; EC 3.4.21.107]
* SporoP33_13430: cation transporter [K18138]

Name of this pathway: Cationic antimicrobial peptide (CAMP) resistance - Sporosarcina sp. P33
KEGG pathway spor01503
Class: Human Diseases > Drug resistance: antimicrobial

Cationic antimicrobial peptides (CAMPs) play an important role in host defense against microbial infection and are key components of the innate immune response. These are found among all classes of life ranging from prokaryotes to humans. In addition to the natural peptides, thousands of synthetic variants have been produced. CAMPs weaken the integrity of the bacterial inner and outer membranes and subsequently kill bacterial cells. On the other hand, bacteria have developed a number of mechanisms against CAMPs. These resistance mechanisms include decreased affinity to CAMPs by substitution of anionic cell surface constituents with cationic molecules; biosynthesis and crosslinking of cell envelope components; external trapping mechanisms that bind or neutralize the CAMPs by direct secretion of proteins, or the release of CAMPs binding molecules from the host cell surface; membrane efflux pumps; and production of peptidases.
